One subsystem of EMBL GEMs Aliagarivorans marinus DSM 23064, a genome-scale metabolic model of Aliagarivorans marinus DSM 23064: 23 reactions and 34 genes.
The model file names no subsystems; reactions are grouped by the subsystem or pathway that their identifiers have in BiGG, VMH, KEGG or MetaCyc, so a group may be only a fragment of its pathway.

reaction | equation | compartment | EC | gene rule | PMID
Alcohol dehydrogenase (ethanol, NADP) | Ethanol + NADP+ <-> Acetaldehyde + H+ + NADPH | cytosol | 1.1.1.1, 1.1.1.184, 1.1.1.2 | WP_026973262.1 | -
Enolase | D-Glycerate 2-phosphate <-> H2O + Phosphoenolpyruvate | cytosol | 4.2.1.11 | WP_026959893.1 | -
Pyruvate kinase | ADP + H+ + Phosphoenolpyruvate -> ATP + Pyruvate | cytosol | 2.7.1.40 | WP_026971463.1 or WP_026971744.1 or WP_026973542.1 | -
Pyruvate dehydrogenase | CoA + NAD+ + Pyruvate -> Acetyl-CoA + CO2 + NADH | cytosol | 2.3.1.12 | WP_026971560.1 and WP_026971561.1 and WP_035479849.1 | -
Pyruvate-ferredoxin oxidoreductase | CoA + Pyruvate + 2 Oxidized ferredoxin -> Acetyl-CoA + CO2 + H+ + 2 Reduced ferredoxin | cytosol | 1.2.7.1, 1.2.7.11 | - | -
Phosphoenolpyruvate synthase | ATP + H2O + Pyruvate -> AMP + 2 H+ + Phosphoenolpyruvate + Phosphate | cytosol | 2.7.9.2 | WP_026972595.1 | -
Phosphoglycerate mutase | D-Glycerate 2-phosphate <-> 3-Phospho-D-glycerate | cytosol | 5.4.2.12 | WP_026971155.1 or WP_026972972.1 | -
Phosphoglycerate kinase | 3-Phospho-D-glycerate + ATP <-> 3-Phospho-D-glyceroyl phosphate + ADP | cytosol | 2.7.2.3 | WP_026958253.1 | -
Glyceraldehyde-3-phosphate dehydrogenase | Glyceraldehyde 3-phosphate + NAD+ + Phosphate <-> 3-Phospho-D-glyceroyl phosphate + H+ + NADH | cytosol | 1.2.1.59 | WP_026959125.1 or WP_026972968.1 | -
Glyceraldehyde-3-phosphate dehydrogenase (NAD(P)+) (phosphorylating) | 3-Phospho-D-glyceroyl phosphate + H+ + NADPH -> Glyceraldehyde 3-phosphate + NADP+ + Phosphate | cytosol | 1.2.1.59 | WP_026972968.1 | -
Fructose-bisphosphate aldolase | D-Fructose 1,6-bisphosphate <-> Dihydroxyacetone phosphate + Glyceraldehyde 3-phosphate | cytosol | 4.1.2.13 | WP_026971022.1 or WP_026971479.1 or WP_051326773.1 | -
Triose-phosphate isomerase | Dihydroxyacetone phosphate <-> Glyceraldehyde 3-phosphate | cytosol | 5.3.1.1 | WP_026960466.1 or WP_026972014.1 | -
Fructose-bisphosphatase | D-Fructose 1,6-bisphosphate + H2O -> D-Fructose 6-phosphate + Phosphate | cytosol | 3.1.3.11 | WP_026958368.1 or WP_026958712.1 | -
Phosphofructokinase | ATP + D-Fructose 6-phosphate -> ADP + D-Fructose 1,6-bisphosphate + H+ | cytosol | 2.7.1.11 | WP_026970284.1 | -
Glucose-6-phosphate isomerase | D-Glucose 6-phosphate <-> D-Fructose 6-phosphate | cytosol | 5.3.1.9 | WP_026971160.1 | -
Glucose-6-phosphate phosphatase | D-Glucose 6-phosphate + H2O -> D-Glucose + Phosphate | cytosol | 3.1.3.9 | WP_026973188.1 | -
Hexokinase (D-glucose:ATP) | ATP + D-Glucose -> ADP + D-Glucose 6-phosphate + H+ | cytosol | 2.7.1.2 | WP_026972565.1 or WP_035479463.1 or WP_051333600.1 | -
1,4-alpha-glucan branching enzyme (glycogen -> bglycogen) | Glycogen -> Branching glycogen | cytosol | 2.4.1.18 | WP_026972482.1 | -
Glycogen phosphorylase | Branching glycogen + Phosphate -> D-Glucose 1-phosphate | cytosol | 2.4.1.1 | WP_026972441.1 | -
Glucose-1-phosphate adenylyltransferase | ATP + D-Glucose 1-phosphate + H+ -> ADPglucose + Diphosphate | cytosol | 2.7.7.27 | WP_026959166.1 or WP_026972973.1 | -
Glycogen synthase (ADPGlc) | ADPglucose -> ADP + Glycogen + H+ | cytosol | 2.4.1.21 | WP_051333526.1 or WP_051333685.1 | -
Glycogen phosphorylase | Glycogen + Phosphate -> D-Glucose 1-phosphate | cytosol | - | WP_026972441.1 or WP_026972482.1 | -
Glycogen debranching enzyme (bglycogen -> glycogen) | Branching glycogen -> Glycogen | cytosol | 2.4.1.18 | WP_051333599.1 | -

Genes: WP_026973262.1, WP_026959893.1, WP_026971022.1, WP_026971479.1, WP_051326773.1, WP_026958368.1, WP_026958712.1, WP_026973188.1, WP_026959125.1, WP_026972968.1, WP_026972482.1, WP_026972441.1, WP_051333526.1, WP_051333685.1, WP_051333599.1, WP_026959166.1, WP_026972973.1, WP_026972565.1, WP_035479463.1, WP_051333600.1, WP_026971560.1, WP_026971561.1, WP_035479849.1, WP_026970284.1, WP_026971160.1, WP_026958253.1, WP_026971155.1, WP_026972972.1, WP_026972595.1, WP_026971463.1, WP_026971744.1, WP_026973542.1, WP_026960466.1, WP_026972014.1

Subsystem: Glycolysis / Gluconeogenesis